# Phf20
Organism: Mus musculus (translated from human by orthology)
Evidence: text mining, prediction, high-throughput screens or automatic expansion of pathway diagrams; not curated as such by hand
Identifier: Q8BLG0
Protein name: PHD finger protein 20

Text-mined or predicted regulation:
- Signalling regulators without a cited paper, each acts on Phf20: Akt3 [Reactome]
- Transcription factors without a cited paper, each regulates transcription of Phf20: Adnp, Bmal1, Gata1, Hif1a, Pax8, Pbx2, Pou2f1, Sp2 [ReMap, DoRothEA confidence D]; Cebpa, E2f1, E2f4, Fos, Foxa1, Foxp1, Gata2, Gata3, Hnf4a, Mitf, Stat1, Tfap2c, Tp53 [PAZAR, DoRothEA confidence D]; Ctcf [ARACNe-GTEx, PAZAR, DoRothEA confidence D]; E2f6, Max, Usf1 [ENCODE-proximal]
- Phosphorylation at Ser291 by Akt3 [Reactome]